A KEGG organism pathway
Organism: Ralstonia nicotianae (Prokaryotes > Bacteria > Betaproteobacteria > Ralstonia)
Projected from a reference pathway through KEGG orthologs, so not all of it need apply to this organism.

Reaction sequence 1 (genes listed for only part of it)
(1) Phenylacetic acid => Phenylacetyl-CoA. ATP + Phenylacetic acid + CoA <=> AMP + Diphosphate + Phenylacetyl-CoA (R02539, EC 6.2.1.30). Catalysed by phenylacetate-CoA ligase: paaF (GO999_02555).
(2) Phenylacetyl-CoA => 2-(1,2-Epoxy-1,2-dihydrophenyl)acetyl-CoA. Phenylacetyl-CoA + Oxygen + NADPH + H+ <=> 2-(1,2-Epoxy-1,2-dihydrophenyl)acetyl-CoA + H2O + NADP+ (R09838, EC 1.14.13.149). Catalysed by ring-1,2-phenylacetyl-CoA epoxidase subunit PaaA: paaA (GO999_17060); ring-1,2-phenylacetyl-CoA epoxidase subunit PaaB: GO999_17065; ring-1,2-phenylacetyl-CoA epoxidase subunit PaaC: paaC (GO999_17070); ring-1,2-phenylacetyl-CoA epoxidase subunit PaaD: paaJ (GO999_17075); ring-1,2-phenylacetyl-CoA epoxidase subunit PaaE: paaK (GO999_17080).
(3) 2-(1,2-Epoxy-1,2-dihydrophenyl)acetyl-CoA <=> 2-Oxepin-2(3H)-ylideneacetyl-CoA (R09837, EC 5.3.3.18). Catalysed by 2-(1,2-epoxy-1,2-dihydrophenyl)acetyl-CoA isomerase: paaB (GO999_02565).
(4) 2-Oxepin-2(3H)-ylideneacetyl-CoA => 3-Oxo-5,6-dehydrosuberyl-CoA semialdehyde. Reaction R09836. No gene is listed for this step.
(5) 3-Oxo-5,6-dehydrosuberyl-CoA semialdehyde => 3-Oxo-5,6-dehydrosuberyl-CoA. Reaction R09820. No gene is listed for this step.
(6) 3-Oxo-5,6-dehydrosuberyl-CoA => 5-Carboxy-2-pentenoyl-CoA. 3-Oxo-5,6-dehydrosuberyl-CoA + CoA <=> 5-Carboxy-2-pentenoyl-CoA + Acetyl-CoA (R09839, EC 2.3.1.223). Catalysed by 2-(1,2-epoxy-1,2-dihydrophenyl)acetyl-CoA isomerase: paaB.
(7) 5-Carboxy-2-pentenoyl-CoA => (3S)-3-Hydroxyadipyl-CoA. 5-Carboxy-2-pentenoyl-CoA + H2O <=> (3S)-3-Hydroxyadipyl-CoA (R06942, EC 4.2.1.17). Catalysed by enoyl-CoA hydratase: GO999_02570.
(8) (3S)-3-Hydroxyadipyl-CoA => 3-Oxoadipyl-CoA. (3S)-3-Hydroxyadipyl-CoA + NAD+ <=> 3-Oxoadipyl-CoA + NADH + H+ (R06941, EC 1.1.1.157). Catalysed by 3-hydroxybutyryl-CoA dehydrogenase: GO999_15570, GO999_06800.
(9) 3-Oxoadipyl-CoA => Succinyl-CoA. Reaction R00829. No gene is listed for this step.

Further reactions
* trans-3-Hydroxycinnamate => trans-2,3-Dihydroxycinnamate. trans-3-Hydroxycinnamate + Oxygen + NADH + H+ <=> trans-2,3-Dihydroxycinnamate + H2O + NAD+ (R06787, EC 1.14.13.127). Catalysed by 3-(3-hydroxy-phenyl)propionate hydroxylase: GO999_17595.
* 2-Hydroxy-2,4-pentadienoate => 4-Hydroxy-2-oxopentanoate. 2-Hydroxy-2,4-pentadienoate + H2O <=> 4-Hydroxy-2-oxopentanoate (R02601, EC 4.2.1.80). Catalysed by 2-keto-4-pentenoate hydratase: GO999_18485.
* 4-Hydroxy-2-oxopentanoate => Acetaldehyde. Acetaldehyde + Pyruvate <=> 4-Hydroxy-2-oxopentanoate (R00750, EC 4.1.3.39). Catalysed by 4-hydroxy 2-oxovalerate aldolase: dmpG (GO999_18505).
* Acetaldehyde <=> Acetyl-CoA. Acetaldehyde + CoA + NAD+ <=> Acetyl-CoA + NADH + H+ (R00228, EC 1.2.1.10). Catalysed by acetaldehyde dehydrogenase: GO999_18500.
* 3-(3-Hydroxyphenyl)propanoic acid => 3-(2,3-Dihydroxyphenyl)propanoate. 3-(3-Hydroxyphenyl)propanoic acid + Oxygen + NADH + H+ <=> 3-(2,3-Dihydroxyphenyl)propanoate + H2O + NAD+ (R06786, EC 1.14.13.127). Catalysed by 3-(3-hydroxy-phenyl)propionate hydroxylase: GO999_17595.
* Phenylacetyl-CoA => Phenylacetic acid. Phenylacetyl-CoA + H2O <=> Phenylacetic acid + CoA (R09840, EC 3.1.2.-). Catalysed by acyl-CoA thioesterase: paaI (GO999_02560).
* Phenylpyruvate <=> L-Phenylalanine. L-Phenylalanine + 2-Oxoglutarate <=> Phenylpyruvate + L-Glutamate (R00694, EC 2.6.1.1, 2.6.1.57, 2.6.1.9). Catalysed by aspartate aminotransferase: GO999_18720, GO999_20190, GO999_10990; histidinol-phosphate aminotransferase: GO999_02165, GO999_11885; aromatic-amino-acid transaminase: GO999_11435.
* D-Phenylalanine => Phenylpyruvate. D-Phenylalanine + H2O + Quinone <=> Phenylpyruvate + Ammonia + Hydroquinone (R01374, EC 1.4.5.1). Catalysed by D-amino-acid dehydrogenase: GO999_05555, GO999_11780.
* Phenylpyruvate => 2-Hydroxyphenylacetate. Phenylpyruvate + Oxygen <=> 2-Hydroxyphenylacetate + CO2 (R01372, EC 1.13.11.27). Catalysed by 4-hydroxyphenylpyruvate dioxygenase: hppD (GO999_20635), hppD (GO999_01370).
* D-Phenylalanine <=> Phenylpyruvate. D-Phenylalanine + 2-Oxoglutarate <=> Phenylpyruvate + D-Glutamate (R01582, EC 2.6.1.21). Catalysed by D-alanine transaminase: GO999_17655.
* L-Phenylalanine => 2-Phenylacetamide. L-Phenylalanine + Oxygen <=> 2-Phenylacetamide + CO2 + H2O (R00690, EC 1.13.12.9). Catalysed by phenylalanine 2-monooxygenase: GO999_01135.
* L-Phenylalanine => 2-Phenylacetamide. L-Phenylalanine + Oxygen <=> 2-Phenylacetamide + CO2 (R00698, EC 1.11.1.21). Catalysed by catalase-peroxidase: katG (GO999_12695).
* L-Phenylalanine => L-Tyrosine. Tetrahydrobiopterin + L-Phenylalanine + Oxygen <=> Dihydrobiopterin + L-Tyrosine + H2O (R01795, EC 1.14.16.1). Catalysed by phenylalanine-4-hydroxylase: GO999_00480.

Name of this pathway: Phenylalanine metabolism - Ralstonia nicotianae
KEGG pathway rnc00360
Class: Metabolism > Amino acid metabolism
